Gene list: RIBOFLAVIN_METABOLISM
Species: Gossypium arboreum
Database: PlantGSEA
Description: ko00740 Riboflavin metabolism

Genes (7):
Cotton_A_02234, Cotton_A_02418, Cotton_A_07760, Cotton_A_23005, Cotton_A_24804, Cotton_A_25589, Cotton_A_29408
